One subsystem of EMBL GEMs Streptomyces olivochromogenes DSM 40451, a genome-scale metabolic model of Streptomyces olivochromogenes DSM 40451: 4 reactions and 2 genes.
The model file names no subsystems; reactions are grouped by the subsystem or pathway that their identifiers have in BiGG, VMH, KEGG or MetaCyc, so a group may be only a fragment of its pathway.

- ATP + Deamino-NAD+ + L-Glutamine + H2O → AMP + L-Glutamate + H+ + NAD+ + Diphosphate in the cytosol. Nicotinate-mononucleotide adenylyltransferase (EC 6.3.5.1), encoded by WP_096239815.1.
- H2O + NMN → Phosphate + N Ribosylnicotinamide C11H15N2O5 in the cytosol. Nicotinamide ribonucleotide phosphohydrolase (EC 3.1.3.5), encoded by WP_067383606.1.
- H+ + Nicotinate + Alpha-D-Ribose 1-phosphate → Phosphate + Nicotinate D-ribonucleoside in the cytosol. Nucleotide phosphatase (EC 2.4.2.1), no gene assigned.
- ATP + Nicotinate D-ribonucleoside → ADP + H+ + Nicotinate D-ribonucleotide in the cytosol. Nicotinate D-ribonucleotide synthase (ATP) (EC 2.7.1.173), encoded by WP_067383606.1.

Genes: WP_096239815.1, WP_067383606.1

Subsystem: NAD Metabolism